Two-component system - Pirellulimonas nuda
KEGG pathway pnd02020
Organism: Pirellulimonas nuda (Prokaryotes > Bacteria > Planctomycetota > Pirellulimonas)
The steps and any description are KEGG's general ones. This genome's genes are matched to them by orthology.
Class: Environmental Information Processing > Signal transduction

Interactions and regulation (reference wiring, genes placed by orthology)
* Orthophosphate is linked to phoR/yycG (relation type not given).
* phoR/yycG activates phoB_1 by phosphorylation.
* Copper is linked to czcS (relation type not given).
* glnD activates glnB_1/glnB_2.
* ntrC_3 induces expression of glnA_1/glnA_2.
* Oxygen is linked to fixL_2 (relation type not given).
* regB activates regA by phosphorylation.
* regA induces expression of qcrB, Pla175_44410 [ccoNO], Pla175_44420 [ccoQ], ccoP2 and Pla175_01140 [cydA].
* Pla175_15200 [flgM] inhibits fliA.

Genes
* phoR (Pla175_08230): Alkaline phosphatase synthesis sensor protein PhoR [K07636; EC 2.7.13.3]
* yycG (Pla175_37880): Sensor histidine kinase YycG [K07636; EC 2.7.13.3]
* phoB_1 (Pla175_08290): Phosphate regulon transcriptional regulatory protein PhoB [K07657]
* phoD_1 (Pla175_10010): Alkaline phosphatase D precursor [K01113; EC 3.1.3.1]
* phoD_2 (Pla175_29100): Alkaline phosphatase D precursor [K01113; EC 3.1.3.1]
* Pla175_29230: PhoD-like phosphatase [K01113; EC 3.1.3.1]
* pstS (Pla175_08240): Phosphate-binding protein PstS precursor [K02040]
* Pla175_02100: serine endoprotease [K04771; EC 3.4.21.107]
* htrA_1 (Pla175_10170): Putative serine protease HtrA [K04771; EC 3.4.21.107]
* degQ_1 (Pla175_11140): Periplasmic pH-dependent serine endoprotease DegQ precursor [K04771; EC 3.4.21.107]
* degQ_2 (Pla175_11940): Periplasmic pH-dependent serine endoprotease DegQ precursor [K04771; EC 3.4.21.107]
* mucD_1 (Pla175_11950): putative periplasmic serine endoprotease DegP-like precursor [K04771; EC 3.4.21.107]
* degP (Pla175_21210): Periplasmic serine endoprotease DegP precursor [K04771; EC 3.4.21.107]
* mucD_3 (Pla175_21230): putative periplasmic serine endoprotease DegP-like precursor [K04771; EC 3.4.21.107]
* degP1 (Pla175_35520): putative periplasmic serine endoprotease DegP-like precursor [K04771; EC 3.4.21.107]
* czcS (Pla175_10900): Sensor protein CzcS precursor [K07644; EC 2.7.13.3]
* fliC (Pla175_51610): B-type flagellin [K02406]
* fliA (Pla175_10560): RNA polymerase sigma factor FliA [K02405]
* pomA (Pla175_15970): Chemotaxis protein PomA [K02556]
* ctaA (Pla175_07750): Heme A synthase [K02259; EC 1.17.99.9]
* dnaA_1 (Pla175_00010): Chromosomal replication initiator protein DnaA [K02313]
* dnaA_2 (Pla175_20330): Chromosomal replication initiator protein DnaA [K02313]
* Pla175_51960: triphosphoribosyl-dephospho-CoA synthase [K05966; EC 2.4.2.52]
* drrA_1 (Pla175_20850): Daunorubicin/doxorubicin resistance ATP-binding protein DrrA [K09697; EC 7.2.2.4]
* Pla175_20860: ABC-2 family transporter protein [K09696]
* Pla175_10510: hypothetical protein [K03563]
* Pla175_17390: hypothetical protein [K03563]
* Pla175_27680: carbon storage regulator [K03563]
* Pla175_28110: carbon storage regulator [K03563]
* Pla175_33610: hypothetical protein [K03563]
* Pla175_49230: hypothetical protein [K03563]
* Pla175_51600: hypothetical protein [K03563]
* Pla175_34970: Flp/Fap pilin component [K02651]
* Pla175_35110: Flp/Fap pilin component [K02651]
* Pla175_35080: SAF domain protein [K02279]
* Pla175_03500: Bacterial type II and III secretion system protein [K02280]
* pulD_2 (Pla175_35070): Type II secretion system protein D precursor [K02280]
* minD (Pla175_35060): Septum site-determining protein MinD [K02282]
* Pla175_35050: Putative conjugal transfer protein [K02283; EC 7.4.2.8]
* Pla175_35040: Bacterial type II secretion system protein F domain protein [K12510]
* Pla175_35030: Bacterial type II secretion system protein F domain protein [K12511]
* glnD (Pla175_03730): Bifunctional uridylyltransferase/uridylyl-removing enzyme [K00990; EC 2.7.7.59]
* glnB_1 (Pla175_03710): Nitrogen regulatory protein P-II 1 [K04751]
* glnB_2 (Pla175_05360): Nitrogen regulatory protein P-II [K04751]
* ntrC_3 (Pla175_38620): Nitrogen assimilation regulatory protein [K07712]
* glnA_1 (Pla175_43900): Glutamine synthetase [K01915; EC 6.3.1.2]
* glnA_2 (Pla175_44590): Glutamine synthetase [K01915; EC 6.3.1.2]
* zraR_2 (Pla175_07190): Transcriptional regulatory protein ZraR [K07713]
* Pla175_14450: DNA-binding transcriptional response regulator [K07713]
* zraR_6 (Pla175_16110): Transcriptional regulatory protein ZraR [K07713]
* zraR_10 (Pla175_32610): Transcriptional regulatory protein ZraR [K07713]
* rpoN (Pla175_50050): RNA polymerase sigma-54 factor [K03092]
* luxQ_1 (Pla175_00780): Autoinducer 2 sensor kinase/phosphatase LuxQ [K13924; EC 2.1.1.80, 3.1.1.61]
* dctP (Pla175_38460): C4-dicarboxylate-binding periplasmic protein precursor [K11688]
* yiaM (Pla175_38470): 2,3-diketo-L-gulonate TRAP transporter small permease protein YiaM [K11689]
* siaT (Pla175_38480): Sialic acid TRAP transporter permease protein SiaT [K11690]
* fixL_2 (Pla175_23360): Sensor protein FixL [K14986; EC 2.7.13.3]
* ntcA (Pla175_35970): Global nitrogen regulator [K10914]
* glsA1 (Pla175_37630): Glutaminase 1 [K01425; EC 3.5.1.2]
* regB (Pla175_47020): Sensor histidine kinase RegB [K15011; EC 2.7.13.3]
* regA (Pla175_33900): Photosynthetic apparatus regulatory protein RegA [K15012]
* qcrB (Pla175_12650): Menaquinol-cytochrome c reductase cytochrome b subunit [K00412]
* Pla175_44410: hypothetical protein [K15862; EC 7.1.1.9]
* Pla175_44420: Cbb3-type cytochrome oxidase component FixQ [K00407]
* ccoP2 (Pla175_44430): Cbb3-type cytochrome c oxidase subunit CcoP2 [K00406]
* Pla175_01140: Bacterial Cytochrome Ubiquinol Oxidase [K00425; EC 7.1.1.7]
* Pla175_18650: Outer membrane efflux protein [K12340]
* Pla175_45790: Outer membrane efflux protein [K12340]
* Pla175_07600: SLBB domain protein [K01991]
* Pla175_27490: Polysaccharide biosynthesis/export protein [K01991]
* Pla175_27200: cryptic autophosphorylating protein tyrosine kinase Etk [K16692; EC 2.7.10.3]
* wecB (Pla175_01790): UDP-N-acetylglucosamine 2-epimerase [K01791; EC 5.1.3.14]
* pemA (Pla175_01640): Pectinesterase A precursor [K01051; EC 3.1.1.11]
* Pla175_15200: hypothetical protein [K02398]
